Nitrate reduction (assimilation) in Nocardia cerradoensis

Class: Nitrogen metabolism. Proteins placed by automatic annotation (unreviewed entries).

Member: assimilatory sulfite reductase (ferredoxin) (EC 1.8.7.1). Genes: nasD (B7C42_05167, A0A231H1V8)
  hydrogen sulfide + 6 oxidized [2Fe-2S]-[ferredoxin] + 3 H2O = sulfite + 6 reduced [2Fe-2S]-[ferredoxin] + 7 H(+) [RHEA:23132]
